Organism: Aurantiacibacter arachoides. Proteins placed by automatic annotation (unreviewed entries).

Sub-pathway: UDP from UMP (UMPK route)
Step 1 of 1: UMP kinase (EC 2.7.4.22). Genes: pyrH (GRI62_04710, A0A845A1A0)
  UMP + ATP = UDP + ADP [RHEA:24400]

Sub-pathway: CTP from UDP
Step 2 of 2: CTP synthase (glutamine hydrolyzing) (EC 6.3.4.2). Genes: pyrG (GRI62_05745, A0A845A6E0)
  UTP + L-glutamine + ATP + H2O = CTP + L-glutamate + ADP + phosphate + 2 H(+) [RHEA:26426]
  UTP + NH4(+) + ATP = CTP + ADP + phosphate + 2 H(+) [RHEA:16597]
  L-glutamine + H2O = L-glutamate + NH4(+) [RHEA:15889]

Pathway: CTP biosynthesis via de novo pathway (pyrimidine metabolism) in Aurantiacibacter arachoides.
